MapMan bin: Cellular respiration > oxidative phosphorylation > ATP synthase complex > peripheral MF1 subcomplex > subunit gamma
Species: Actinidia chinensis
Database: MapMan bin assignment (PLAZA 5.0)
Identifier: 2.4.6.2.3
Parent bin: Cellular respiration > oxidative phosphorylation > ATP synthase complex > peripheral MF1 subcomplex

Genes assigned to this bin (3):
- Actinidia04825
- Actinidia16126
- Actinidia18991
